Organism: Stentor coeruleus. Proteins placed by automatic annotation (unreviewed entries).

Other members. Genes: SteCoe_9975 (A0A1R2CGU1), SteCoe_5187 (A0A1R2CSV7)

Pathway: IMP biosynthesis via salvage pathway (purine metabolism) in Stentor coeruleus.
